Organism: Brucella cytisi. Proteins placed by automatic annotation (unreviewed entries).

Member: D-alanine--D-alanine ligase (EC 6.3.2.4). Genes: ddl (BLA27_00270, A0A1J6I3V2)
  2 D-alanine + ATP = D-alanyl-D-alanine + ADP + phosphate + H(+) [RHEA:11224]
Member: UDP-N-acetylmuramate dehydrogenase (EC 1.3.1.98). Genes: murB (BLA27_00265, A0A1J6IBT3)
  UDP-N-acetyl-alpha-D-muramate + NADP(+) = UDP-N-acetyl-3-O-(1-carboxyvinyl)-alpha-D-glucosamine + NADPH + H(+) [RHEA:12248]
Member: glutamate racemase (EC 5.1.1.3). Genes: murI (BLA27_01420, A0A1J6ICD7)
  L-glutamate = D-glutamate [RHEA:12813]
Member: UDP-N-acetylmuramoyl-L-alanine--D-glutamate ligase (EC 6.3.2.9). Genes: murD (BLA27_00245, A0A1J6I8G6)
  UDP-N-acetyl-alpha-D-muramoyl-L-alanine + D-glutamate + ATP = UDP-N-acetyl-alpha-D-muramoyl-L-alanyl-D-glutamate + ADP + phosphate + H(+) [RHEA:16429]
Member: UDP-N-acetylglucosamine 1-carboxyvinyltransferase (EC 2.5.1.7). Genes: murA (BLA27_23625, A0A1J6HF68), murA (BLA27_11715, A0A1J6IDW4)
  phosphoenolpyruvate + UDP-N-acetyl-alpha-D-glucosamine = UDP-N-acetyl-3-O-(1-carboxyvinyl)-alpha-D-glucosamine + phosphate [RHEA:18681]
Member: UDP-N-acetylmuramate--L-alanine ligase (EC 6.3.2.8). Genes: murC (BLA27_00260, A0A1J6HQJ1)
  UDP-N-acetyl-alpha-D-muramate + L-alanine + ATP = UDP-N-acetyl-alpha-D-muramoyl-L-alanine + ADP + phosphate + H(+) [RHEA:23372]
Member: UDP-N-acetylmuramoyl-L-alanyl-D-glutamate--2,6-diaminopimelate ligase (EC 6.3.2.13). Genes: murE (BLA27_00230, A0A1J6I3U2)
  UDP-N-acetyl-alpha-D-muramoyl-L-alanyl-D-glutamate + meso-2,6-diaminopimelate + ATP = UDP-N-acetyl-alpha-D-muramoyl-L-alanyl-gamma-D-glutamyl-meso-2,6-diaminopimelate + ADP + phosphate + H(+) [RHEA:23676]
Member: peptidoglycan glycosyltransferase (EC 2.4.99.28). Genes: mtgA (BLA27_21065, A0A1J6HGA8), BLA27_05605 (A0A1J6HN92), BLA27_18815 (A0A1J6I2G0), BLA27_09305 (A0A1J6I4P8), BLA27_17935 (A0A1J6IAV1)
  [GlcNAc-(1->4)-Mur2Ac(oyl-L-Ala-gamma-D-Glu-L-Lys-D-Ala-D-Ala)](n)-di-trans,octa-cis-undecaprenyl diphosphate + beta-D-GlcNAc-(1->4)-Mur2Ac(oyl-L-Ala-gamma-D-Glu-L-Lys-D-Ala-D-Ala)-di-trans,octa-cis-undecaprenyl diphosphate = [GlcNAc-(1->4)-Mur2Ac(oyl-L-Ala-gamma-D-Glu-L-Lys-D-Ala-D-Ala)](n+1)-di-trans,octa-cis-undecaprenyl diphosphate + di-trans,octa-cis-undecaprenyl diphosphate + H(+) [RHEA:23708]
Member: UDP-N-acetylmuramoyl-tripeptide--D-alanyl-D-alanine ligase (EC 6.3.2.10). Genes: murF (BLA27_00235, A0A1J6IJD0)
  D-alanyl-D-alanine + UDP-N-acetyl-alpha-D-muramoyl-L-alanyl-gamma-D-glutamyl-meso-2,6-diaminopimelate + ATP = UDP-N-acetyl-alpha-D-muramoyl-L-alanyl-gamma-D-glutamyl-meso-2,6-diaminopimeloyl-D-alanyl-D-alanine + ADP + phosphate + H(+) [RHEA:28374]
Member: phospho-N-acetylmuramoyl-pentapeptide-transferase (EC 2.7.8.13). Genes: mraY (BLA27_00240, A0A1J6HS39)
  UDP-N-acetyl-alpha-D-muramoyl-L-alanyl-gamma-D-glutamyl-meso-2,6-diaminopimeloyl-D-alanyl-D-alanine + di-trans,octa-cis-undecaprenyl phosphate = di-trans,octa-cis-undecaprenyl diphospho-N-acetyl-alpha-D-muramoyl-L-alanyl-D-glutamyl-meso-2,6-diaminopimeloyl-D-alanyl-D-alanine + UMP [RHEA:28386]
Member: undecaprenyldiphospho-muramoylpentapeptide beta-N-acetylglucosaminyltransferase (EC 2.4.1.227). Genes: murG (BLA27_00255, A0A1J6HQJ3)
  di-trans,octa-cis-undecaprenyl diphospho-N-acetyl-alpha-D-muramoyl-L-alanyl-D-glutamyl-meso-2,6-diaminopimeloyl-D-alanyl-D-alanine + UDP-N-acetyl-alpha-D-glucosamine = di-trans,octa-cis-undecaprenyl diphospho-[N-acetyl-alpha-D-glucosaminyl-(1->4)]-N-acetyl-alpha-D-muramoyl-L-alanyl-D-glutamyl-meso-2,6-diaminopimeloyl-D-alanyl-D-alanine + UDP + H(+) [RHEA:31227]
Other members. Genes: BLA27_23445 (A0A1J6HD75), BLA27_22360 (A0A1J6HFQ1), BLA27_09415 (A0A1J6HLL2), BLA27_11410 (A0A1J6HM68), BLA27_09890 (A0A1J6HMK5), BLA27_03860 (A0A1J6HQ82), BLA27_01830 (A0A1J6HRK1), BLA27_03940 (A0A1J6HRY3), BLA27_01705 (A0A1J6HT65), BLA27_25700 (A0A1J6HVM3), BLA27_16000 (A0A1J6HW40), BLA27_22460 (A0A1J6HXC7), BLA27_10290 (A0A1J6HZK1), BLA27_18035 (A0A1J6HZY4), murJ (BLA27_18055, A0A1J6I316), BLA27_17240 (A0A1J6I370), BLA27_16300 (A0A1J6IBR5), BLA27_12380 (A0A1J6IDB2)

Pathway: peptidoglycan biosynthesis (cell wall biogenesis) in Brucella cytisi.
